Organism: Drosophila yakuba. Proteins placed by automatic annotation (unreviewed entries).

Other members. Genes: Dyak\GE21159 (Dyak_GE21159, B4PDA2), Dyak\GE21160 (Dyak_GE21160, B4PDA3)

Pathway: phosphatidylcholine biosynthesis (phospholipid metabolism) in Drosophila yakuba.
